L-arginine biosynthesis in Lentzea jiangxiensis

Class: Amino-acid biosynthesis. Proteins placed by automatic annotation (unreviewed entries).

Sub-pathway: N(2)-acetyl-L-ornithine from L-glutamate
Step 1 of 4: amino-acid N-acetyltransferase (EC 2.3.1.1); glutamate N-acetyltransferase (EC 2.3.1.35). Genes: argJ (SAMN05421507_1011571, A0A1H0H8S6)
  L-glutamate + acetyl-CoA = N-acetyl-L-glutamate + CoA + H(+) [RHEA:24292]
  N(2)-acetyl-L-ornithine + L-glutamate = N-acetyl-L-glutamate + L-ornithine [RHEA:15349]
Step 2 of 4: acetylglutamate kinase (EC 2.7.2.8). Genes: argB (SAMN05421507_1011572, A0A1H0H8Z0)
  N-acetyl-L-glutamate + ATP = N-acetyl-L-glutamyl 5-phosphate + ADP [RHEA:14629]
Step 3 of 4: N-acetyl-gamma-glutamyl-phosphate reductase (EC 1.2.1.38). Genes: argC (SAMN05421507_1011570, A0A1H0H9F8)
  N-acetyl-L-glutamate 5-semialdehyde + phosphate + NADP(+) = N-acetyl-L-glutamyl 5-phosphate + NADPH + H(+) [RHEA:21588]
Step 4 of 4: acetylornithine transaminase (EC 2.6.1.11). Genes: argD (SAMN05421507_1011573, A0A1H0H911)
  N(2)-acetyl-L-ornithine + 2-oxoglutarate = N-acetyl-L-glutamate 5-semialdehyde + L-glutamate [RHEA:18049]

Sub-pathway: carbamoyl phosphate from bicarbonate
Step 1 of 1: carbamoyl-phosphate synthase (glutamine-hydrolyzing) (EC 6.3.5.5). Genes: carA (SAMN05421507_105249, A0A1H0PYU6)
  hydrogencarbonate + L-glutamine + 2 ATP + H2O = carbamoyl phosphate + L-glutamate + 2 ADP + phosphate + 2 H(+) [RHEA:18633]
  L-glutamine + H2O = L-glutamate + NH4(+) [RHEA:15889]
Step 1 of 1: carbamoyl-phosphate synthase (glutamine-hydrolyzing) (EC 6.3.5.5); carbamoyl-phosphate synthase (ammonia) (EC 6.3.4.16). Genes: carB (SAMN05421507_105250, A0A1H0PYP4)
  hydrogencarbonate + L-glutamine + 2 ATP + H2O = carbamoyl phosphate + L-glutamate + 2 ADP + phosphate + 2 H(+) [RHEA:18633]
  hydrogencarbonate + NH4(+) + 2 ATP = carbamoyl phosphate + 2 ADP + phosphate + 2 H(+) [RHEA:18029]

Sub-pathway: L-arginine from L-ornithine and carbamoyl phosphate
Step 2 of 3: argininosuccinate synthase (EC 6.3.4.5). Genes: argG (SAMN05421507_107157, A0A1H0RZT9)
  L-citrulline + L-aspartate + ATP = 2-(N(omega)-L-arginino)succinate + AMP + diphosphate + H(+) [RHEA:10932]
Step 3 of 3: argininosuccinate lyase (EC 4.3.2.1). Genes: argH (SAMN05421507_1011577, A0A1H0H9C5)
  2-(N(omega)-L-arginino)succinate = fumarate + L-arginine [RHEA:24020]

Not placed at a step:
Other members. Genes: argR (SAMN05421507_1011575, A0A1H0H995), SAMN05421507_11516 (A0A1H0VNG4)
